# Biosynthesis of unsaturated fatty acids - Plasmodium gaboni
KEGG pathway pgab01040
Organism: Plasmodium gaboni (Eukaryotes > Protists > Alveolates > Apicomplexans)
Projected from a reference pathway through KEGG orthologs, so not all of it need apply to this organism.
Only part of this genome's gene assignments is listed here.
Class: Metabolism > Lipid metabolism

Reactions
- 3-Oxostearoyl-CoA + NADPH + H+ => NADP+ + 3-Hydroxyoctadecanoyl-CoA. 3-Oxostearoyl-CoA + NADPH + H+ <=> 3-Hydroxyoctadecanoyl-CoA + NADP+ (R07759, EC 1.1.1.330). Catalysed by 17beta-estradiol 17-dehydrogenase / very-long-chain 3-oxoacyl-CoA reductase: PGSY75_0422000.
- NADPH + H+ + (2E)-Octadecenoyl-CoA => Stearoyl-CoA. (2E)-Octadecenoyl-CoA + NADPH + H+ <=> Stearoyl-CoA + NADP+ (R07761, EC 1.3.1.93). Catalysed by very-long-chain enoyl-CoA reductase: PGSY75_1135900.
- Stearoyl-CoA => Oleoyl-CoA. Stearoyl-CoA + 2 Ferrocytochrome b5 + Oxygen + 2 H+ <=> Oleoyl-CoA + 2 Ferricytochrome b5 + 2 H2O (R02222, EC 1.14.19.1). Catalysed by stearoyl-CoA desaturase (Delta-9 desaturase): PGSY75_0511200.
- Palmitoyl-CoA => Palmitoleoyl-CoA. Palmitoyl-CoA + 2 Ferrocytochrome b5 + Oxygen + 2 H+ <=> Palmitoleoyl-CoA + 2 Ferricytochrome b5 + 2 H2O (R12173, EC 1.14.19.1). Catalysed by stearoyl-CoA desaturase (Delta-9 desaturase): PGSY75_0511200.

Other genes on the map
- PGSY75_0605900: putative long chain polyunsaturated fatty acid elongation enzyme [K10249; EC 2.3.1.199]
